# Polyketide sugar unit biosynthesis - Kaistia sp. 32K
KEGG pathway kai00523
Organism: Kaistia sp. 32K (Prokaryotes > Bacteria > Alphaproteobacteria > Kaistia)
The steps and any description are KEGG's general ones. This genome's genes are matched to them by orthology.
Class: Metabolism > Metabolism of terpenoids and polyketides

## dTDP-L-Rha biosynthesis, Glc-1P => dTDP-L-Rha (module M00793, complete in this genome)
1. D-Glucose 1-phosphate => dTDP-glucose. dTTP + D-Glucose 1-phosphate <=> Diphosphate + dTDP-glucose (R02328, EC 2.7.7.24). Catalysed by glucose-1-phosphate thymidylyltransferase: K32_31370.
2. dTDP-glucose => dTDP-4-oxo-6-deoxy-D-glucose. dTDP-glucose <=> dTDP-4-oxo-6-deoxy-D-glucose + H2O (R06513, EC 4.2.1.46). Catalysed by dTDP-glucose 4,6-dehydratase: rffB (K32_31390).
3. dTDP-4-oxo-6-deoxy-D-glucose <=> dTDP-4-dehydro-beta-L-rhamnose (R06514, EC 5.1.3.13). Catalysed by dTDP-4-dehydrorhamnose 3,5-epimerase: K32_31340.
4. dTDP-4-dehydro-beta-L-rhamnose => dTDP-L-rhamnose. dTDP-L-rhamnose + NADP+ <=> dTDP-4-dehydro-beta-L-rhamnose + NADPH + H+ (R02777, EC 1.1.1.133). Catalysed by dTDP-4-dehydrorhamnose reductase: K32_31380.

## Modules complete in this genome
dTDP-L-Rha biosynthesis, Glc-1P => dTDP-L-Rha (M00793)
